3 > 2 > 2 > 6
Solanum tuberosum, MapMan bin assignment (Mercator4 v7, UniTato)

Identifier: 3.2.2.6
Parent bin: Carbohydrate metabolism > starch metabolism > biosynthesis

Genes assigned to this bin (4):
- Soltu.DM.04G037620
- Soltu.DM.07G025710
- Soltu.DM.07G026510
- Soltu.DM.09G004100
